Vegetative structure development

Organism: Erythranthe guttata
Source: Plant Reactome R-MGU-9031670; GO: developmental vegetative growth (GO:0080186)

Inferred computationally, by protein orthology, from the curated rice pathway; names of forms and residue numbers follow that pathway's proteins.

Part of: Growth and developmental processes
Child pathways:
- Root structure development

Participating genes (sub-pathways included) (56): Migut.A00106.1, Migut.A00336.1, Migut.B00305.1, Migut.B00688.1, Migut.B00723.1, Migut.B01886.1, Migut.B01891.1, Migut.C00832.1, Migut.C00979.1, Migut.C01284.1, Migut.D00151.1, Migut.D00373.1, Migut.D00908.1, Migut.D00949.1, Migut.D00989.1, Migut.D01760.1, Migut.E00738.1, Migut.F00020.1, Migut.F00094.1, Migut.F00941.1, Migut.F01842.1, Migut.G00420.1, Migut.G00560.1, Migut.H00194.1, Migut.H00468.1, Migut.H01518.1, Migut.I00212.1, Migut.I00217.1, Migut.I00893.1, Migut.I01053.1, Migut.I01138.1, Migut.J00185.1, Migut.J00188.1, Migut.J00550.1, Migut.J00562.1, Migut.K01481.1, Migut.L00208.1, Migut.L00328.1, Migut.L01244.1, Migut.L01527.1, Migut.M00109.1, Migut.M01096.1, Migut.M01216.1, Migut.M01862.1, Migut.M01946.1, Migut.N00234.1, Migut.N01000.1, Migut.N01284.1, Migut.N01403.1, Migut.N01915.1, Migut.N02642.1, Migut.N02643.1, Migut.N03361.1, Migut.O00190.1, Migut.O00682.1, Migut.O00906.1